Cellular respiration > oxidative phosphorylation > ATP synthase complex > assembly > chaperone (ATP11)
Secale cereale, MapMan bin assignment (PLAZA 5.0)

Identifier: 2.4.6.3.2
Parent bin: Cellular respiration > oxidative phosphorylation > ATP synthase complex > assembly

Genes assigned to this bin (3):
- GWHGASIY032994
- GWHGASIY006836
- GWHGASIY032991
